Nitrotoluene degradation - Corynebacterium felinum
KEGG pathway cfeu00633
Organism: Corynebacterium felinum (Prokaryotes > Bacteria > Actinomycetota > Corynebacterium)
Projected from a reference pathway through KEGG orthologs, so not all of it need apply to this organism.
Class: Metabolism > Xenobiotics biodegradation and metabolism

Reactions:
* 2,4-Diamino-6-nitrotoluene <=> 2,4-Diamino-6-hydroxylaminotoluene (R08034, EC 1.12.99.6). Catalysed by hydrogenase large subunit: hyaB (CFELI_02995); hydrogenase small subunit: hoxS (CFELI_02990).
